Organism: Streptomyces liangshanensis. Proteins placed by automatic annotation (unreviewed entries).

Sub-pathway: glycine from L-threonine
Step 1 of 2: L-threonine 3-dehydrogenase (EC 1.1.1.103). Genes: tdh (HA039_04790, A0A6G9GTV1)
  L-threonine + NAD(+) = (2S)-2-amino-3-oxobutanoate + NADH + H(+) [RHEA:13161]
Step 2 of 2: glycine C-acetyltransferase (EC 2.3.1.29). Genes: kbl (HA039_04785, A0A6G9GUJ8)
  glycine + acetyl-CoA = (2S)-2-amino-3-oxobutanoate + CoA [RHEA:20736]

Pathway: L-threonine degradation via oxydo-reductase pathway (amino-acid degradation) in Streptomyces liangshanensis.
